Organism: Zea mays CML322
Source: MaizeGDB_E2P2_CML322 E2P2 pathway table (computationally predicted pathway/genome database)

Steps:
1. UDP-α-D-glucose <=> UDP-α-D-galactose (EC 5.1.3.2)
   enzyme: UDP-glucose 4-epimerase, encoded by Zm00025ab017930, Zm00025ab044370, Zm00025ab101190, Zm00025ab238000, Zm00025ab317420, Zm00025ab320030, Zm00025ab321360, Zm00025ab331340

Genes (8): Zm00025ab017930, Zm00025ab044370, Zm00025ab101190, Zm00025ab238000, Zm00025ab317420, Zm00025ab320030, Zm00025ab321360, Zm00025ab331340

Pathway name: UDP-α-D-galactose biosynthesis

Identifier: PWY-7344
Synonyms: UDP-D-galactose biosynthesis
Pathway class: UDP-sugar Biosynthesis
Linked pathways: UDP-α-D-glucose -> UDP-α-D-glucose biosynthesis I
Evidence in the reference record: experimental

Summary (from the reference record of this pathway):
UDP-α-D-galactose is the activated form of D-galactopyranose. While it is often produced as an intermediate of galactose catabolism (see D-galactose degradation I (Leloir pathway)), this nucleotide sugar is also involved in the production of many types of polysaccharides, glycans, and glycoconjugates in both prokaryotes and eukaryotes. In prokaryotes, UDP-α-D-galactose is a common precursor for O-antigens and S-layer polysaccharides (see superpathway of UDP-glucose-derived O-antigen building blocks biosynthesis), protein glycosylation (see for example protein O-glycosylation (bacterial)) and cell wall polymers (see mycolyl-arabinogalactan-peptidoglycan complex biosynthesis). A few examples for eukaryotic polysaccharides whose biosynthesis requires UDP-α-D-galactose include xyloglucans (xyloglucan biosynthesis), glycolipids (galactolipid biosynthesis I), glycosaminoglycans (glycosaminoglycan-protein linkage region biosynthesis), glycoalkaloids (α-solanine/α-chaconine biosynthesis), fagopyritols (A series fagopyritols biosynthesis) and saponins (soybean saponin I biosynthesis).
